# RNA processing > organelle machinery > RNA homeostasis > ribonuclease activities > exoribonuclease (RNase J)

Organism: Lotus japonicus
Source: MapMan bin assignment (MapMan store resource 543)

Genes assigned to this bin (1):
- lotjagi1g1v0237600

Identifier: 16.6.3.1.2
Parent bin: RNA processing > organelle machinery > RNA homeostasis > ribonuclease activities
